Pectin degradation in Seonamhaeicola aphaedonensis

Class: Glycan metabolism. Proteins placed by automatic annotation (unreviewed entries).

Sub-pathway: 2-dehydro-3-deoxy-D-gluconate from pectin
Step 4 of 5: 5-dehydro-4-deoxy-D-glucuronate isomerase (EC 5.3.1.17). Genes: kduI (DFQ02_101441, A0A3D9HM58)
  5-dehydro-4-deoxy-D-glucuronate = 3-deoxy-D-glycero-2,5-hexodiulosonate [RHEA:23896]
